Polypeptide chain elongation in Rhodopirellula islandica

Class: Protein biosynthesis. Proteins placed by automatic annotation (unreviewed entries).

Other members. Genes: efp (RISK_003110, A0A0J1BE20)
